(R)-mevalonate degradation in Nitratireductor indicus C115

Class: Metabolic intermediate metabolism. Proteins placed by automatic annotation (unreviewed entries).

Sub-pathway: (S)-3-hydroxy-3-methylglutaryl-CoA from (R)-mevalonate
Step 1 of 1: hydroxymethylglutaryl-CoA reductase (EC 1.1.1.88). Genes: NA8A_11260 (K2N452)
  (R)-mevalonate + 2 NAD(+) + CoA = (3S)-3-hydroxy-3-methylglutaryl-CoA + 2 NADH + 2 H(+) [RHEA:14833]
